Fatty acids biosynthesis in Actinokineospora UTMC 2448

Genome GCF_024760565.1 (Actinomycetota); 15 of 15 orthologous groups present.

- AccA, Acetyl-CoA carboxylase alpha subunit (COG0825; EC 6.4.1.2): Actkin_RS28825 (WP_258904980.1, 569 aa), Actkin_RS29415 (WP_258905046.1, 442 aa)
- AccB, Biotin carboxyl carrier protein (COG0511): Actkin_RS28820 (WP_258904979.1, 163 aa)
- AccC, Biotin carboxylase (COG0439; EC 6.3.4.14): Actkin_RS06015 (WP_309569113.1, 413 aa), Actkin_RS06045 (WP_258906297.1, 404 aa), Actkin_RS06075 (WP_258906301.1, 419 aa), Actkin_RS06805 (WP_189212139.1, 431 aa), Actkin_RS08565 (WP_258906607.1, 412 aa), Actkin_RS12220 (WP_258907236.1, 413 aa), Actkin_RS17750 (WP_309569069.1, 414 aa), Actkin_RS19770 (WP_189210999.1, 351 aa), Actkin_RS21035 (WP_258903923.1, 430 aa), Actkin_RS21050 (WP_258903925.1, 422 aa), Actkin_RS21075 (WP_258903929.1, 417 aa)
- AccD, Acetyl-CoA carboxylase beta subunit (COG0777; EC 6.4.1.2): Actkin_RS28825 (WP_258904980.1, 569 aa), Actkin_RS29415 (WP_258905046.1, 442 aa)
- FabD, Malonyl CoA-acyl carrier protein transacylase (COG0331; EC 2.3.1.39): Actkin_RS01910 (WP_258905633.1, 295 aa), Actkin_RS07640 (WP_309569123.1, 313 aa), Actkin_RS13235 (WP_258907408.1, 865 aa)
- FabH, 3-oxoacyl-[acyl-carrier-protein] synthase III (COG0332; EC 2.3.1.41;EC 2.3.1.180): Actkin_RS07635 (WP_189211997.1, 324 aa), Actkin_RS09210 (WP_258906701.1, 331 aa), Actkin_RS13000 (WP_258907367.1, 329 aa), Actkin_RS22855 (WP_189211456.1, 328 aa), Actkin_RS28775 (WP_258904972.1, 345 aa)
- FabG, 3-oxoacyl-[acyl-carrier-protein] reductase (COG1028; EC 1.1.1.100): Actkin_RS00335 (WP_189208967.1, 252 aa), Actkin_RS00705 (WP_258905455.1, 320 aa), Actkin_RS01950 (WP_189208702.1, 248 aa), Actkin_RS05500 (WP_258906214.1, 254 aa), Actkin_RS05515 (WP_189212353.1, 228 aa), Actkin_RS05905 (WP_189212285.1, 292 aa), Actkin_RS06740 (WP_258906396.1, 258 aa), Actkin_RS08850 (WP_258906643.1, 249 aa), Actkin_RS08890 (WP_189213156.1, 256 aa), Actkin_RS09415 (WP_258906732.1, 2188 aa), Actkin_RS10455 (WP_258906877.1, 226 aa), Actkin_RS11780 (WP_189212642.1, 260 aa), Actkin_RS11790 (WP_258907159.1, 252 aa), Actkin_RS12820 (WP_258907345.1, 273 aa), Actkin_RS13230 (WP_258907407.1, 2352 aa), Actkin_RS13430 (WP_258907433.1, 2048 aa), Actkin_RS13740 (WP_189213829.1, 460 aa), Actkin_RS15175 (WP_258907700.1, 254 aa), Actkin_RS17690 (WP_189210634.1, 295 aa), Actkin_RS18425 (WP_189210762.1, 251 aa), Actkin_RS18865 (WP_189210846.1, 263 aa), Actkin_RS18920 (WP_258903621.1, 193 aa), Actkin_RS18985 (WP_189210867.1, 245 aa), Actkin_RS19905 (WP_258903765.1, 234 aa), Actkin_RS20985 (WP_258903915.1, 2066 aa), Actkin_RS21525 (WP_258904010.1, 325 aa), Actkin_RS21540 (WP_258904013.1, 260 aa), Actkin_RS22005 (WP_189211304.1, 244 aa), Actkin_RS25400 (WP_258904504.1, 259 aa), Actkin_RS26405 (WP_258904643.1, 1918 aa), Actkin_RS28895 (WP_258904989.1, 1641 aa), Actkin_RS30705 (WP_258905167.1, 253 aa), Actkin_RS30990 (WP_258905205.1, 233 aa), Actkin_RS31590 (WP_258905273.1, 244 aa), Actkin_RS32040 (WP_258905321.1, 454 aa), Actkin_RS32135 (WP_258908074.1, 299 aa)
- FabA, 3-hydroxymyristoyl/3-hydroxydecanoyl-[acyl carrier protein] dehydratase (COG0764; EC 4.2.1.59): Actkin_RS01940 (WP_258905636.1, 151 aa), Actkin_RS22010 (WP_258904105.1, 160 aa), Actkin_RS22015 (WP_258904106.1, 117 aa)
- FabI, Enoyl-[acyl-carrier-protein] reductase (COG0623; EC 1.3.1.9): Actkin_RS19900 (WP_189211025.1, 255 aa), Actkin_RS28790 (WP_258904975.1, 270 aa)
- FabB, 3-oxoacyl-[acyl-carrier-protein] synthase (COG0304; EC 2.3.1.41): Actkin_RS01930 (WP_258905635.1, 752 aa), Actkin_RS07625 (WP_189211999.1, 414 aa), Actkin_RS12460 (WP_258907279.1, 420 aa), Actkin_RS12465 (WP_258907281.1, 406 aa), Actkin_RS22025 (WP_258904108.1, 348 aa), Actkin_RS22055 (WP_258904112.1, 303 aa), Actkin_RS22060 (WP_258904113.1, 375 aa), Actkin_RS22065 (WP_189211313.1, 414 aa), Actkin_RS28905 (WP_189209632.1, 406 aa)
- PaaJ, Acetyl-CoA acetyltransferase (COG0183; EC 2.3.1.9): Actkin_RS03550 (WP_258905893.1, 406 aa), Actkin_RS08605 (WP_189213205.1, 406 aa), Actkin_RS09080 (WP_189213129.1, 404 aa), Actkin_RS11795 (WP_258907160.1, 399 aa), Actkin_RS23750 (WP_258904319.1, 414 aa), Actkin_RS25430 (WP_189213503.1, 395 aa), Actkin_RS32045 (WP_189209092.1, 426 aa)
- FadB, 3-hydroxyacyl-CoA dehydrogenase (COG1250; EC 1.1.1.35): Actkin_RS03015 (WP_189208522.1, 279 aa), Actkin_RS08600 (WP_258906613.1, 702 aa), Actkin_RS09085 (WP_258906682.1, 720 aa), Actkin_RS12955 (WP_258907362.1, 283 aa), Actkin_RS14410 (WP_258907581.1, 300 aa), Actkin_RS25515 (WP_258904513.1, 592 aa)
- CaiD, Enoyl-CoA hydratase/carnithine racemase (COG1024; EC 4.2.1.17;EC 4.2.1.149): Actkin_RS03365 (WP_258905859.1, 253 aa), Actkin_RS04085 (WP_258905986.1, 261 aa), Actkin_RS07110 (WP_189212081.1, 257 aa), Actkin_RS08600 (WP_258906613.1, 702 aa), Actkin_RS09085 (WP_258906682.1, 720 aa), Actkin_RS10450 (WP_258906876.1, 273 aa), Actkin_RS11805 (WP_258907163.1, 266 aa), Actkin_RS20305 (WP_258903821.1, 277 aa), Actkin_RS25300 (WP_189213478.1, 259 aa), Actkin_RS25600 (WP_189213535.1, 255 aa), Actkin_RS30055 (WP_229786656.1, 244 aa)
- CaiA, Acyl-CoA dehydrogenase (COG1960; EC 1.3.99.-): Actkin_RS02655 (WP_258905731.1, 381 aa), Actkin_RS04240 (WP_189208307.1, 398 aa), Actkin_RS06270 (WP_258906332.1, 399 aa), Actkin_RS06385 (WP_189212204.1, 392 aa), Actkin_RS09040 (WP_258906677.1, 378 aa), Actkin_RS09055 (WP_189213133.1, 383 aa), Actkin_RS10440 (WP_258906874.1, 364 aa), Actkin_RS11760 (WP_258907155.1, 393 aa), Actkin_RS11765 (WP_258907156.1, 360 aa), Actkin_RS11775 (WP_258907157.1, 415 aa), Actkin_RS13135 (WP_258907393.1, 380 aa), Actkin_RS16265 (WP_258903239.1, 355 aa), Actkin_RS16270 (WP_258903240.1, 392 aa), Actkin_RS17615 (WP_258903456.1, 549 aa), Actkin_RS18435 (WP_258903568.1, 390 aa), Actkin_RS18440 (WP_258903569.1, 339 aa), Actkin_RS22705 (WP_258904201.1, 383 aa), Actkin_RS22710 (WP_258904202.1, 383 aa), Actkin_RS22920 (WP_189211865.1, 373 aa), Actkin_RS23620 (WP_258904308.1, 652 aa), Actkin_RS26205 (WP_189214083.1, 417 aa), Actkin_RS27110 (WP_229786707.1, 443 aa), Actkin_RS27115 (WP_189209884.1, 402 aa), Actkin_RS27140 (WP_189209879.1, 385 aa), Actkin_RS27825 (WP_258904822.1, 384 aa), Actkin_RS28935 (WP_189209627.1, 379 aa), Actkin_RS30580 (WP_258905154.1, 388 aa), Actkin_RS31820 (WP_189209131.1, 607 aa)
- AcpP, Acyl carrier protein (COG0236): Actkin_RS01945 (WP_258905637.1, 99 aa), Actkin_RS04205 (WP_258906017.1, 1763 aa), Actkin_RS06395 (WP_258906352.1, 1729 aa), Actkin_RS07630 (WP_189211998.1, 83 aa), Actkin_RS09205 (WP_189213106.1, 82 aa), Actkin_RS09415 (WP_258906732.1, 2188 aa), Actkin_RS13230 (WP_258907407.1, 2352 aa), Actkin_RS16275 (WP_258903241.1, 84 aa), Actkin_RS16300 (WP_258903246.1, 81 aa), Actkin_RS20985 (WP_258903915.1, 2066 aa), Actkin_RS21975 (WP_258904100.1, 2557 aa), Actkin_RS21985 (WP_189211300.1, 83 aa), Actkin_RS21995 (WP_258904103.1, 1276 aa), Actkin_RS22020 (WP_258904107.1, 81 aa), Actkin_RS22850 (WP_189211455.1, 78 aa), Actkin_RS28895 (WP_258904989.1, 1641 aa), Actkin_RS28910 (WP_189209631.1, 78 aa)
